MapMan bin: RNA processing > organelle machinery > pre-mRNA splicing > mitochondrial RNA splicing > group-II intron splicing > type-I splicing factor (nMAT1/2)
Species: Solanum tuberosum
Database: MapMan bin assignment (PLAZA 5.0)
Identifier: 16.11.4.2.1.2
Parent bin: RNA processing > organelle machinery > pre-mRNA splicing > mitochondrial RNA splicing > group-II intron splicing

Genes assigned to this bin (2):
- LOC102579899 (uncharacterized mitochondrial protein ymf11)
- LOC102580267 (uncharacterized mitochondrial protein ymf11)
